# RNA processing > RNA modification > pseudouridylation

Organism: Elaeis guineensis
Source: MapMan bin assignment (PLAZA 5.0)

RNA processing > RNA modification > pseudouridylation > tRNA pseudouridine synthase (TruA) (6):
- p5.00_sc00007_p0073
- p5.00_sc00020_p0136
- p5.00_sc00045_p0050
- p5.00_sc00054_p0095
- p5.00_sc00234_p0006
- p5.00_sc00542_p0002

RNA processing > RNA modification > pseudouridylation > tRNA pseudouridine synthase (TruB) (1):
- p5.00_sc00073_p0045

RNA processing > RNA modification > pseudouridylation > tRNA pseudouridine synthase (TruD) (1):
p5.00_sc00095_p0051

RNA processing > RNA modification > pseudouridylation > dual-specificity tRNA/rRNA pseudouridine synthase (RluA) (6):
p5.00_sc00077_p0046, p5.00_sc00025_p0088, p5.00_sc00033_p0010, p5.00_sc00109_p0018, p5.00_sc00057_p0030, p5.00_sc00014_p0113

RNA processing > RNA modification > pseudouridylation > tRNA pseudouridine synthase (Pus10) (1):
p5.00_sc00048_p0085

Identifier: 16.5.3
Parent bin: RNA processing > RNA modification
Child terms with annotated genes: RNA processing > RNA modification > pseudouridylation > tRNA pseudouridine synthase (TruA) (6); RNA processing > RNA modification > pseudouridylation > tRNA pseudouridine synthase (TruB) (1); RNA processing > RNA modification > pseudouridylation > tRNA pseudouridine synthase (TruD) (1); RNA processing > RNA modification > pseudouridylation > dual-specificity tRNA/rRNA pseudouridine synthase (RluA) (6); RNA processing > RNA modification > pseudouridylation > tRNA pseudouridine synthase (Pus10) (1)
